AGORA2 Ochrobactrum intermedium LMG 3301: Exchange/demand reaction
Organism: Ochrobactrum intermedium LMG 3301
161 reactions and 110 genes.
Reactions are grouped by the subsystem they have in other AGORA2 strains.

- ATP + H2O => ADP + H+ + phosphate in the cytoplasm. Demand for ATP, Cytosolic, no gene assigned. MetaNetX MNXR892.
- => DNA replication in the cytoplasm. DNA replication, encoded by g.2725.peg.4393 and g.2725.peg.259 and unknown gene and g.2725.peg.470 and g.2725.peg.4506 and g.2725.peg.325 and g.2725.peg.167 and (g.2725.peg.4516 or g.2725.peg.3782 or g.2725.peg.4521) and g.2725.peg.464 and g.2725.peg.2754 and unknown gene and (g.2725.peg.4410 or g.2725.peg.4067 or g.2725.peg.4233) and g.2725.peg.1876 and (g.2725.peg.2062 or g.2725.peg.3210) and g.2725.peg.2004 and unknown gene and g.2725.peg.456 and unknown gene and g.2725.peg.1249 and g.2725.peg.1526 and g.2725.peg.138 and unknown gene and g.2725.peg.643.
- => Protein biosynthesis in the cytoplasm. Protein biosynthesis, encoded by unknown gene and g.2725.peg.432 and g.2725.peg.2830 and g.2725.peg.621 and g.2725.peg.689 and g.2725.peg.187 and g.2725.peg.472 and g.2725.peg.2057 and g.2725.peg.1734 and g.2725.peg.1484 and g.2725.peg.970 and g.2725.peg.2557 and g.2725.peg.4148 and g.2725.peg.770 and (g.2725.peg.1231 or g.2725.peg.2904) and g.2725.peg.952 and (g.2725.peg.4052 or g.2725.peg.4517) and g.2725.peg.1090 and g.2725.peg.419 and g.2725.peg.897 and g.2725.peg.2983 and g.2725.peg.856 and g.2725.peg.388 and g.2725.peg.454 and g.2725.peg.4326 and g.2725.peg.1257 and g.2725.peg.130 and g.2725.peg.1517 and g.2725.peg.1608 and g.2725.peg.3714 and unknown gene and g.2725.peg.755 and g.2725.peg.208 and g.2725.peg.1433 and g.2725.peg.4415 and g.2725.peg.606 and g.2725.peg.903 and g.2725.peg.904 and g.2725.peg.1987 and g.2725.peg.1690 and g.2725.peg.829 and g.2725.peg.1091 and g.2725.peg.928 and g.2725.peg.1428 and g.2725.peg.814 and g.2725.peg.2124 and g.2725.peg.4191 and g.2725.peg.3358 and g.2725.peg.917 and unknown gene and g.2725.peg.251 and g.2725.peg.976 and g.2725.peg.4424 and g.2725.peg.680 and g.2725.peg.724 and g.2725.peg.884 and g.2725.peg.752 and g.2725.peg.39 and g.2725.peg.704 and g.2725.peg.1501 and g.2725.peg.1720 and g.2725.peg.66 and g.2725.peg.1161 and g.2725.peg.4231 and g.2725.peg.1348 and g.2725.peg.4448 and g.2725.peg.809 and g.2725.peg.1043 and g.2725.peg.912 and g.2725.peg.513 and g.2725.peg.166 and g.2725.peg.1031 and g.2725.peg.116 and g.2725.peg.532 and g.2725.peg.318 and g.2725.peg.832 and g.2725.peg.1014.
- => RNA transcription in the cytoplasm. RNA transcription, encoded by (g.2725.peg.421 or g.2725.peg.140) and g.2725.peg.304 and unknown genes and g.2725.peg.1675 and unknown gene and g.2725.peg.85 and g.2725.peg.4459 and g.2725.peg.47 and g.2725.peg.14 and g.2725.peg.862 and g.2725.peg.1010 and g.2725.peg.1049.
Boundary reactions, cytoplasm, leaves the system: 5-deoxyribose; 5-Methylthio-D-ribose; S-Adenosyl-4-methylthio-2-oxobutanoate; Biotin; 5-Deoxyadenosine; L-homocysteine; KDO(2)-lipid IV(A) with laurate.
Boundary reactions, cytoplasm, both ways: 4,5-dihydroxy-2,3-pentanedione; Produced biomass; Sulfur.
Boundary reactions, extracellular, both ways: (S)-propane-1,2-diol; meso-2,6-Diaminoheptanedioate; 2-Hydroxyphenylacetate; 3-methyl-2-oxopentanoate; 4-Aminobenzoate; 5-Fluorouracil; chenodeoxycholate; L-cysteate(1-); Acetate; Acetaldehyde; N-acetyl-D-glucosamine; Adenosylcobalamin; 2-Oxoglutarate; D-alanine; L-alanine; L-alanyl-L-aspartate; L-alanyl-L-glutamine; L-alanyl-L-glutamate; L-alanylglycine; L-alanyl-L-histidine; L-alanyl-L-leucine; L-alanyl-L-threonine; D-Arabinose; L-arabinose; Arbutin; L-arginine; L-asparagine; L-aspartate; (R)-3-hydroxybutyrate; Biotin; butanesulfonate; calcium(2+); Cob(I)alamin; Cob(II)alamin; Cadmium; cellobiose; L-cysteinylglycine; Cholate; Citrate; Chloride; Carbon dioxide; Co2+; Cu2+; Cyanate; glycochenodeoxycholate; 2-deoxy-D-ribose; ethanesulfonate; Ethanol; 5-Fluorocytosine; Fe3+; Ferrichrome; Folate; D-Fructose; L-fucose; Fumarate; D-Galactose; galactitol; D-Glucosamine; glycocholate; D-glucose; L-glutamate; Glycine; Glycyl-L-asparagine; Glycyl-L-aspartate; Glycerol 3-phosphate; Gly-Cys; Glycyl-L-glutamine; Glycyl-L-glutamate; Glycylleucine; Glycyl-L-methionine; Glycylphenylalanine; Glycylproline; Glycyl-L-tyrosine; proton; Water; hexanesulfonate; Hg2+; L-histidine; Hypoxanthine; L-isoleucine; Isethionic acid; potassium; D-lactate; L-lactate; L-leucine; L-lysine; L-malate; Maltose; Maltohexaose; maltotriose; D-Mannose; D-Methionine; L-methionine; L-methionyl-L-alanine; L-Methionine Sulfoxide; magnesium; Mn2+; D-Mannitol; 3-(n-Morpholino)Propanesulfonic Acid; Menaquinone 7; methanesulfonate; Nitrous oxide; Sodium; Nicotinate; Ammonium; Nitric oxide; Nitrite; Nitrate; O2; octadecanoate (n-C18:0); Ornithine; oxalate(2-); Lead; L-phenylalanine; Protoheme; hydrogenphosphate; Propionate; Diphosphate; L-proline; Putrescine; Pyridoxamine; Pyridoxal; Pyridoxine; D-ribose; L-Rhamnose; Salicin; D-glucitol; D-serine; L-serine; sulfate; Spermidine; Succinate; Sucrose; sulfoacetate; Taurine; taurocholate; taurochenodeoxycholate; Thiamin; L-threonine; Trehalose; thiosulfate(2-); Urea; L-valine; Xanthine; aldehydo-D-xylose; Zinc.
Boundary reactions, extracellular, leaves the system: Glycine.